AGORA2 Streptococcus uberis 0140J: Arginine and proline metabolism
Organism: Streptococcus uberis 0140J
21 reactions and 17 genes.

- S-Adenosyl-L-methionine + H+ ⇌ S-Adenosylmethioninamine + CO2 in the cytosol. Adenosylmethionine Decarboxylase (EC 4.1.1.50), no gene assigned.
- L-arginine + H2O → L-citrulline + Ammonium in the cytosol. Arginine deiminase (EC 3.5.3.6), encoded by g.405.peg.416 or g.405.peg.416.
- L-arginine + H+ → agmatinium(2+) + CO2 in the cytosol. arginine decarboxylase (EC 4.1.1.19), encoded by g.405.peg.712.
- agmatinium(2+) + H2O → N-Carbamoylputrescine + Ammonium in the cytosol. Agmantine deiminase (EC 3.5.3.12), encoded by g.405.peg.624.
- H2O + 2 H+ + N-Carbamoylputrescine → CO2 + Ammonium + Putrescine in the cytosol. N-Carbamoylputrescine amidase (EC 3.5.1.53), no gene assigned.
- ATP + CO2 + Ammonium ⇌ ADP + Carbamoyl phosphate + 2 H+ in the cytosol. Carbamate kinase (EC 2.7.2.2), encoded by g.405.peg.801.
- N(2)-acetyl-L-ornithine + Carbamoyl phosphate → N-Acetyl-L-citrulline + phosphate in the cytosol. N-acetylornithine carbamoyltransferase (EC 2.1.3.9), encoded by 218495.3.peg.1218.
- 2-Oxoglutarate + erythro-4-hydroxy-L-glutamate(1-) → 4-hydroxy-2-oxoglutarate(2-) + L-glutamate in the cytosol. L-Erythro-4-Hydroxyglutamate:2-Oxoglutarate Aminotransferase (EC 2.6.1.1), encoded by g.405.peg.654 or g.405.peg.1259 or g.405.peg.1715.
- 4-hydroxy-2-oxoglutarate(2-) ⇌ glyoxylate + Pyruvate in the cytosol. 2-dehydro-3-deoxy-phosphogluconate aldolase (EC 4.1.2.14), encoded by ((g.405.peg.684 or g.405.peg.175) and (g.405.peg.175 or g.405.peg.684)) or (g.405.peg.175 or g.405.peg.684).
- ATP + L-glutamate → ADP + L-Glutamate 5-phosphate in the cytosol. glutamate 5-kinase (EC 2.7.2.11), encoded by 218495.5.1389.peg.
- L-Glutamate 5-phosphate + H+ + NADPH ⇌ L-Glutamate 5-semialdehyde + NADP+ + phosphate in the cytosol. Glutamate-5-semialdehyde dehydrogenase, reversible (EC 1.2.1.41), encoded by 218495.5.1388.peg.
- gamma-glutamyl-gamma-butyraldehyde + H2O + NADP+ ⇌ gamma-glutamyl-gamma aminobutyric acid + 2 H+ + NADPH in the cytosol. gamma-glutamyl-gamma aminobutyric acid dehydrogenase (EC 1.2.1.-), encoded by g.405.peg.1504.
- gamma-glutamyl-gamma-butyraldehyde + H2O + NAD+ ⇌ gamma-glutamyl-gamma aminobutyric acid + 2 H+ + NADH in the cytosol. Gamma-glutamyl-gamma aminobutyric acid dehydrogenase, NAD (EC 1.2.1.-), encoded by g.405.peg.1504.
- 5-Methylthioadenosine + H2O → 5-Methylthio-D-ribose + Adenine in the cytosol. methylthioadenosine nucleosidase (EC 3.2.2.16), encoded by g.405.peg.1455 and g.405.peg.1455.
- 2-Oxoglutarate + Ornithine → L-Glutamate 5-semialdehyde + L-glutamate in the cytosol. ornithine transaminase (EC 2.6.1.13), no gene assigned.
- NADP+ + L-proline ⇌ 1-Pyrroline-5-carboxylate + 2 H+ + NADPH in the cytosol. L-ProlineNADP+ 5-oxidoreductase (EC 1.5.1.2), encoded by 218495.3.peg.110.
- NAD+ + L-proline → 1-Pyrroline-5-carboxylate + 2 H+ + NADH in the cytosol. L-ProlineNAD+ 5-Oxidoreductase (EC 1.5.1.2, 1.5.99.8), encoded by g.405.peg.66.
- 2 H2O + 2 H+ + N2-Succinyl-L-arginine → CO2 + 2 Ammonium + N2-Succinyl-L-ornithine in the cytosol. Succinylarginine dihydrolase (EC 2.6.1.69), encoded by g.405.peg.416.
- H2O + N-succinyl-L-citrulline → L-citrulline + H+ + Succinate in the cytosol. N-succinyl-L-citrulline desuccinylase (spontaneous), no gene assigned.
- Ornithine + Succinate → H2O + N2-Succinyl-L-ornithine in the cytosol. putative succinylornthine synthesis (hypothetical reaction), no gene assigned.
- H2O + 2 H+ + Urea → CO2 + 2 Ammonium in the cytosol. urease (EC 3.5.1.5), encoded by g.405.peg.694.

Genes: 218495.3.peg.1218, g.405.peg.624, g.405.peg.416, g.405.peg.712, g.405.peg.801, g.405.peg.684, g.405.peg.175, g.405.peg.654, g.405.peg.1259, g.405.peg.1715, 218495.5.1388.peg, g.405.peg.1504, 218495.5.1389.peg, g.405.peg.1455, 218495.3.peg.110, g.405.peg.66, g.405.peg.694